Fructose and mannose metabolism in Kluyveromyces lactis
Subsystem of ecModel (Yeast-Species-GEMs, ec_Kluyveromyces_lactis_GEM), a genome-scale metabolic model of Kluyveromyces lactis. It holds 24 reactions and 16 genes.

1. D-sorbitol dehydrogenase (D-fructose producing) (r_0323), EC 1.1.1.14
   D-glucitol + NAD => D-fructose + H+ + NADH  (cytoplasm)
   Genes: SOR2 [YDL246C] or SOR1 [Q6CRY3_KLULA]

2. hexokinase (D-fructose:ATP) (No1) (r_0533No1)
   ATP + D-fructose + 4.4587e-06 prot_P33284 => ADP + D-fructose 6-phosphate + H+  (cytoplasm)
   Genes: HXK2 [HXK_KLULA]

3. 6-phosphofructo-2-kinase (r_0090), EC 2.7.1.105
   ATP + D-fructose 6-phosphate => ADP + beta-D-fructose 2,6-bisphosphate + H+  (cytoplasm)
   Genes: PFK26 [Q6CLD8_KLULA] or PFK27 [Q6CP70_KLULA]

4. fructose-2,6-bisphosphate 2-phosphatase (r_0448), EC 3.1.3.46
   beta-D-fructose 2,6-bisphosphate + H2O => D-fructose 6-phosphate + phosphate  (cytoplasm)
   Genes: KLLA0_B05709g [Q6CW99_KLULA] or FBP26 [Q6CW26_KLULA]

5. phosphofructokinase (No1) (r_0886No1)
   ATP + D-fructose 6-phosphate + 7.7809e-07 prot_Q03216 => ADP + D-fructose 1,6-bisphosphate + H+  (cytoplasm)
   Genes: PFK1 [PFKA2_KLULA]

6. fructose-bisphosphatase (No1) (r_0449No1)
   D-fructose 1,6-bisphosphate + H2O + 5.6689e-05 prot_Q05079 => D-fructose 6-phosphate + phosphate  (cytoplasm)
   Genes: FBP1 [F16P_KLULA]

7. mannose-6-phosphate isomerase (reversible) (No1) (r_0723_REVNo1)
   D-fructose 6-phosphate + 1.9701e-06 prot_Q6CQW4 => D-mannose 6-phosphate  (cytoplasm)
   Genes: PMI40 [Q6CQW4_KLULA]

8. mannose-6-phosphate isomerase (No1) (r_0723No1)
   D-mannose 6-phosphate + 1.3889e-05 prot_Q6CQW4 => D-fructose 6-phosphate  (cytoplasm)
   Genes: PMI40 [Q6CQW4_KLULA]

9. phosphomannomutase (reversible) (No1) (r_0902_REVNo1)
   D-mannose 6-phosphate + 2.775e-05 prot_F2Z6D6 => D-mannose 1-phosphate  (cytoplasm)
   Genes: SEC53 [F2Z6D6_KLULA]

10. mannose-1-phosphate guanylyltransferase (No1) (r_0722No1)
   D-mannose 1-phosphate + GTP + H+ + 1.418e-06 prot_Q70SJ2 => diphosphate + GDP-alpha-D-mannose  (cytoplasm)
   Genes: PSA1 [MPG1_KLULA]

11. phosphomannomutase (No1) (r_0902No1)
   D-mannose 1-phosphate + 6.3131e-05 prot_F2Z6D6 => D-mannose 6-phosphate  (cytoplasm)
   Genes: SEC53 [F2Z6D6_KLULA]

12. fructose-bisphosphate aldolase (No1) (r_0450No1)
   D-fructose 1,6-bisphosphate + 6.0386e-06 prot_Q9C2U0 => dihydroxyacetone phosphate + glyceraldehyde 3-phosphate  (cytoplasm)
   Genes: FBA1 [ALF_KLULA]

13. triose-phosphate isomerase (No1) (r_1054No1)
   dihydroxyacetone phosphate + 5.5556e-07 prot_Q6CJG5 => glyceraldehyde 3-phosphate  (cytoplasm)
   Genes: TPI1 [TPIS_KLULA]

14. fructose-bisphosphate aldolase (reversible) (No1) (r_0450_REVNo1)
   dihydroxyacetone phosphate + glyceraldehyde 3-phosphate + 0.13889 prot_Q9C2U0 => D-fructose 1,6-bisphosphate  (cytoplasm)
   Genes: FBA1 [ALF_KLULA]

15. triose-phosphate isomerase (reversible) (No1) (r_1054_REVNo1)
   glyceraldehyde 3-phosphate + 1.6633e-08 prot_Q6CJG5 => dihydroxyacetone phosphate  (cytoplasm)
   Genes: TPI1 [TPIS_KLULA]

16. D-fructose 1-phosphate D-glyceraldehyde-3-phosphate-lyase (reversible) (No1) (r_0322_REVNo1)
   D-glyceraldehyde + dihydroxyacetone phosphate + 0.13889 prot_Q9C2U0 => D-fructose 1-phosphate  (cytoplasm)
   Genes: FBA1 [ALF_KLULA]

17. D-fructose 1-phosphate D-glyceraldehyde-3-phosphate-lyase (No1) (r_0322No1)
   D-fructose 1-phosphate + 4.5687e-05 prot_Q9C2U0 => D-glyceraldehyde + dihydroxyacetone phosphate  (cytoplasm)
   Genes: FBA1 [ALF_KLULA]

18. sedoheptulose 1,7-bisphosphate D-glyceraldehyde-3-phosphate-lyase (reversible) (No1) (r_0990_REVNo1)
   D-erythrose 4-phosphate + dihydroxyacetone phosphate + 0.13889 prot_Q9C2U0 => sedoheptulose 1,7-bisphosphate  (cytoplasm)
   Genes: FBA1 [ALF_KLULA]

19. sedoheptulose 1,7-bisphosphate D-glyceraldehyde-3-phosphate-lyase (No1) (r_0990No1)
   sedoheptulose 1,7-bisphosphate + 0.092593 prot_Q9C2U0 => D-erythrose 4-phosphate + dihydroxyacetone phosphate  (cytoplasm)
   Genes: FBA1 [ALF_KLULA]

20. dihydroxyacetone kinase (r_0354), EC 2.7.1.28, 2.7.1.29
   ATP + glycerone => ADP + dihydroxyacetone phosphate + H+  (cytoplasm)
   Genes: DAK2 [Q6CWD8_KLULA] or DAK1 [YML070W]

21. L-sorbitol dehydrogenase (L-sorbose-producing) (r_0691), EC 1.1.1.14
   L-glucitol + NAD => H+ + L-sorbose + NADH  (cytoplasm)
   Genes: SOR1 [Q6CRY3_KLULA]

22. hexokinase (D-glucose:ATP) (No1) (r_0534No1)
   ATP + D-glucose + 0.00016633 prot_P33284 => ADP + D-glucose 6-phosphate + H+  (cytoplasm)

23. hexokinase (D-mannose:ATP) (No1) (r_0535No1)
   ATP + D-mannose + 4.4587e-06 prot_P33284 => ADP + D-mannose 6-phosphate + H+  (cytoplasm)
   Genes: HXK2 [HXK_KLULA]

24. phosphofructokinase (s7p) (No1) (r_0887No1)
   ATP + sedoheptulose 7-phosphate + 7.7809e-07 prot_Q03216 => ADP + H+ + sedoheptulose 1,7-bisphosphate  (cytoplasm)
   Genes: PFK1 [PFKA2_KLULA]